# Chloroalkane and chloroalkene degradation - Corynebacterium kalinowskii
KEGG pathway ckw00625
Organism: Corynebacterium kalinowskii (Prokaryotes > Bacteria > Actinomycetota > Corynebacterium)
The steps and any description are KEGG's general ones. This genome's genes are matched to them by orthology.
Class: Metabolism > Xenobiotics biodegradation and metabolism

Reactions:
trans-3-Chloro-2-propene-1-ol => trans-3-Chloroallyl aldehyde. trans-3-Chloro-2-propene-1-ol + NAD+ <=> trans-3-Chloroallyl aldehyde + NADH + H+ (R05233, EC 1.1.1.1). Catalysed by alcohol dehydrogenase, propanol-preferring: adh (CKALI_01395).
cis-3-Chloro-2-propene-1-ol => cis-3-Chloroallyl aldehyde. cis-3-Chloro-2-propene-1-ol + NAD+ <=> cis-3-Chloroallyl aldehyde + NADH + H+ (R05234, EC 1.1.1.1). Catalysed by alcohol dehydrogenase, propanol-preferring: adh.
